Organism: Marinobacter similis. Proteins placed by automatic annotation (unreviewed entries).

Sub-pathway: L-glutamate and succinate from L-arginine
Step 4 of 5: succinylglutamate-semialdehyde dehydrogenase (EC 1.2.1.71). Genes: astD (AU14_04405, W5YNS9)
  N-succinyl-L-glutamate 5-semialdehyde + NAD(+) + H2O = N-succinyl-L-glutamate + NADH + 2 H(+) [RHEA:10812]
Step 5 of 5: succinylglutamate desuccinylase (EC 3.5.1.96). Genes: astE (AU14_04430, W5YGJ5)
  N-succinyl-L-glutamate + H2O = L-glutamate + succinate [RHEA:15169]

Pathway: L-arginine degradation via AST pathway (amino-acid degradation) in Marinobacter similis.
